Organism: Anoxybacteroides voinovskiense. Proteins placed by automatic annotation (unreviewed entries).

Sub-pathway: menaquinol from 1,4-dihydroxy-2-naphthoate
Step 1 of 2: 1,4-dihydroxy-2-naphthoate polyprenyltransferase (EC 2.5.1.74). Genes: menA (GGR02_002946, A0A840DQ02)
  an all-trans-polyprenyl diphosphate + 1,4-dihydroxy-2-naphthoate + H(+) = a 2-demethylmenaquinol + CO2 + diphosphate [RHEA:26478]
Step 2 of 2: demethylmenaquinone methyltransferase (EC 2.1.1.163). Genes: menG (GGR02_000752, A0A840DI37)
  a 2-demethylmenaquinol + S-adenosyl-L-methionine = a menaquinol + S-adenosyl-L-homocysteine + H(+) [RHEA:42640]

Not placed at a step:
Member: o-succinylbenzoate synthase (EC 4.2.1.113). Genes: menC (GGR02_002021, A0A840DZ36)
  (1R,6R)-6-hydroxy-2-succinyl-cyclohexa-2,4-diene-1-carboxylate = 2-succinylbenzoate + H2O [RHEA:10196]
Member: o-succinylbenzoate--CoA ligase (EC 6.2.1.26). Genes: menE (GGR02_002941, A0A840E068)
  2-succinylbenzoate + ATP + CoA = 2-succinylbenzoyl-CoA + AMP + diphosphate [RHEA:17009]
Member: isochorismate synthase (EC 5.4.4.2). Genes: menF (GGR02_002945, A0A840DU01)
  chorismate = isochorismate [RHEA:18985]
Member: 2-succinyl-5-enolpyruvyl-6-hydroxy-3-cyclohexene-1-carboxylic-acid synthase (EC 2.2.1.9). Genes: menD (GGR02_002944, A0A840DUC9)
  isochorismate + 2-oxoglutarate + H(+) = 5-enolpyruvoyl-6-hydroxy-2-succinyl-cyclohex-3-ene-1-carboxylate + CO2 [RHEA:25593]
Member: 2-succinyl-6-hydroxy-2,4-cyclohexadiene-1-carboxylate synthase (EC 4.2.99.20). Genes: menH (GGR02_002943, A0A840DPQ6)
  5-enolpyruvoyl-6-hydroxy-2-succinyl-cyclohex-3-ene-1-carboxylate = (1R,6R)-6-hydroxy-2-succinyl-cyclohexa-2,4-diene-1-carboxylate + pyruvate [RHEA:25597]
Member: 1,4-dihydroxy-2-naphthoyl-CoA synthase (EC 4.1.3.36). Genes: menB (GGR02_002942, A0A840DQ55)
  2-succinylbenzoyl-CoA + H(+) = 1,4-dihydroxy-2-naphthoyl-CoA + H2O [RHEA:26562]

Pathway: menaquinone biosynthesis (quinol/quinone metabolism) in Anoxybacteroides voinovskiense.
